# Starch and sucrose metabolism - Thunnus thynnus (Atlantic bluefin tuna)
KEGG pathway tty00500
Organism: Thunnus thynnus (Atlantic bluefin tuna) (Eukaryotes > Animals > Fishes > other Teleostei)
Derived from the reference map by orthology, which does not show that the pathway is active here.
Class: Metabolism > Carbohydrate metabolism

## Glycogen biosynthesis, glucose-1P => glycogen/starch (module M00854, complete in this genome)
1. D-Glucose 1-phosphate => UDP-glucose. UTP + D-Glucose 1-phosphate <=> Diphosphate + UDP-glucose (R00289, EC 2.7.7.9). Catalysed by UTP--glucose-1-phosphate uridylyltransferase: 137180290, ugp2b (137197364).
2. UDP-glucose => Amylose. UDP-glucose + Amylose <=> UDP + Amylose (R00292, EC 2.4.1.11). Catalysed by glycogen synthase: gys2 (137175975), gys1 (137200915).
3. From the substrate of step 1: D-Glucose 1-phosphate => ADP-glucose. Reaction R00948. No gene is listed for this step.
4. ADP-glucose => Amylose. Reaction R02421. No gene is listed for this step.
5. Amylose <=> Starch (R02110, EC 2.4.1.18). Catalysed by 1,4-alpha-glucan branching enzyme: gbe1b (137186355).

## Glycogen degradation, glycogen => glucose-6P (module M00855, complete in this genome)
1. Starch => D-Glucose 1-phosphate. Starch + Orthophosphate <=> Amylose + D-Glucose 1-phosphate (R02111, EC 2.4.1.1). Catalysed by glycogen phosphorylase: pygmb (137175224), pygma (137195575), pygl (137200311); glycogen debranching enzyme: 137172859, agla (137193607).
2. D-Glucose 1-phosphate <=> D-Glucose 6-phosphate (R08639, EC 5.4.2.2). Catalysed by phosphoglucomutase: pgm1 (137187491), 137193840.

## Further reactions
  D-Glucose => D-Glucose 6-phosphate. ATP + D-Glucose <=> ADP + D-Glucose 6-phosphate (R00299, EC 2.7.1.1, 2.7.1.2). Catalysed by hexokinase: 137180198, hkdc1 (137184200), 137184214, hk2 (137192288), 137196092; glucokinase: gck (137200112).
  D-Glucose 6-phosphate => D-Glucose. D-Glucose 6-phosphate + H2O <=> D-Glucose + Orthophosphate (R00303, EC 3.1.3.9). Catalysed by glucose-6-phosphatase: 137168025, g6pc1a.2 (137172503), g6pc1a.1 (137172504), g6pc3 (137172670), 137192648.
  D-Glucose 6-phosphate <=> D-Fructose 6-phosphate (R00771, EC 5.3.1.9). Catalysed by glucose-6-phosphate isomerase: gpia (137183596), gpib (137186364).
  Cellobiose => D-Glucose. Cellobiose + H2O <=> 2 D-Glucose (R00306, EC 3.2.1.21). Catalysed by beta-glucosidase: gba3 (137174577).
  Cellodextrin => Cellobiose + D-Glucose. Cellodextrin + (n-2) H2O <=> (n-2) D-Glucose + Cellobiose (R02887, EC 3.2.1.21). Catalysed by beta-glucosidase: gba3.
  Starch => D-Glucose. Starch + H2O <=> D-Glucose + Starch (R01790, EC 3.2.1.3). Catalysed by maltase-glucoamylase: si (137185907).
  Starch <=> Dextrin + Maltose (R02112, EC 3.2.1.1). Catalysed by alpha-amylase: 137194465.
  Maltose => D-Glucose. Maltose + H2O <=> 2 D-Glucose (R00028, EC 3.2.1.20). Catalysed by maltase-glucoamylase: si; lysosomal alpha-glucosidase: gaa2 (137180085), gaa (137201295); neutral alpha-glucosidase C: ganc (137199616).
  Dextrin => D-Glucose. Dextrin + H2O <=> D-Glucose + Dextrin (R01791, EC 3.2.1.3). Catalysed by maltase-glucoamylase: si.
  Maltodextrin => Maltose. Maltodextrin + H2O <=> Maltose (R11262, EC 3.2.1.1). Catalysed by alpha-amylase: 137194465.
  UDP-glucose => D-Glucose 1-phosphate. UDP-glucose + H2O <=> UMP + D-Glucose 1-phosphate (R00287, EC 3.6.1.9). Catalysed by ectonucleotide pyrophosphatase/phosphodiesterase family member 1/3: enpp1 (137168838), 137198198.
  Sucrose => D-Glucose + D-Fructose. Sucrose + H2O <=> D-Fructose + D-Glucose (R00801, EC 3.2.1.20). Catalysed by maltase-glucoamylase: si; lysosomal alpha-glucosidase: gaa2, gaa; neutral alpha-glucosidase C: ganc.
  D-Fructose => D-Fructose 6-phosphate. ATP + D-Fructose <=> ADP + D-Fructose 6-phosphate (R00760, EC 2.7.1.1). Catalysed by hexokinase: 137180198, hkdc1, 137184214, hk2, 137196092.
  beta-D-Glucoside => D-Glucose. beta-D-Glucoside + H2O <=> D-Glucose + ROH (R03527, EC 3.2.1.21). Catalysed by beta-glucosidase: gba3.

## Other genes on the map
  pgm2 (137179709): phosphoglucomutase / phosphopentomutase [K15779; EC 5.4.2.2, 5.4.2.7]

## Modules complete in this genome
  Glycogen degradation, glycogen => glucose-6P (M00855)
  Glycogen biosynthesis, glucose-1P => glycogen/starch (M00854)
